# Malaria - Galeopterus variegatus (Sunda flying lemur)
KEGG pathway gvr05144
Organism: Galeopterus variegatus (Sunda flying lemur) (Eukaryotes > Animals > Mammals > Dermoptera)
The steps and any description are KEGG's general ones. This genome's genes are matched to them by orthology.
Class: Human Diseases > Infectious disease: parasitic

Interactions and regulation (reference wiring, genes placed by orthology):
* Key: -> activation, -| inhibition, => induced expression, =| repressed expression, --- binding, -+- dissociation, ..> indirect effect, -/- lost interaction, ... state change.
* 103590348 [TLR9] -> MYD88
* TLR4 -> MYD88
* HGF -> MET
* ITGAL/ITGB2 --- ICAM1
* CD40LG --- CD40

Genes:
* TNF (103592383): tumor necrosis factor [K03156]
* CD40 (103589570): tumor necrosis factor receptor superfamily member 5 isoform X1 [K03160]
* CD40LG (103607164): CD40 ligand isoform X1 [K03161]
* 103596051: complement component (3b/4b) receptor 1 [K04011]
* IL1B (103595825): interleukin-1 beta [K04519]
* LRP1 (103596099): low-density lipoprotein receptor-related protein 1 (alpha-2-macroglobulin receptor) [K04550]
* THBS3 (103596191): thrombospondin-3 isoform X1 [K04659]
* COMP (103596515): cartilage oligomeric matrix protein [K04659]
* THBS2 (103606091): thrombospondin-2 [K04659]
* THBS4 (103608167): thrombospondin-4 [K04659]
* 103605815: interferon gamma [K04687]
* 103609732: interferon gamma [K04687]
* MYD88 (103602129): myeloid differentiation primary response protein MyD88 [K04729]
* MET (103597189): hepatocyte growth factor receptor [K05099; EC 2.7.10.1]
* IL6 (103585928): interleukin-6 [K05405]
* IL12A (103605130): LOW QUALITY PROTEIN: interleukin-12 subunit alpha [K05406]
* CSF3 (103598093): granulocyte colony-stimulating factor isoform X1 [K05423]
* IL10 (103600438): interleukin-10 [K05443]
* HGF (103587362): hepatocyte growth factor isoform X1 [K05460]
* IL18 (103596331): interleukin-18 isoform X1 [K05482]
* ITGAL (103609616): integrin alpha-L isoform X1 [K05718]
* SDC1 (103591014): syndecan-1 [K06257]
* CD36 (103588317): platelet glycoprotein 4 [K06259]
* ITGB2 (103599334): integrin beta-2 [K06464]
* PECAM1 (103593816): platelet/endothelial cell adhesion molecule [K06471]
* ICAM1 (103594756): intercellular adhesion molecule 1 [K06490]
* SELE (103598127): selectin, endothelial cell [K06494]
* CD81 (103593387): CD81 antigen [K06508]
* VCAM1 (103600083): vascular cell adhesion molecule 1 [K06527]
* KLRB1 (103582089): killer cell lectin-like receptor subfamily B [K06543]
* 103584433: killer cell lectin-like receptor subfamily B [K06543]
* 103601721: atypical chemokine receptor 1-like [K06574]
* ACKR1 (103603021): atypical chemokine receptor 1 [K06574]
* 103600561: killer cell lectin-like receptor subfamily K member 1 [K06728]
* CXCL8 (103591379): interleukin-8 [K10030]
* TLR4 (103602848): toll-like receptor 4 isoform X1 [K10160]
* 103590348: toll-like receptor 9 [K10161]
* 103582933: T cell receptor alpha chain V region [K10784]
* 103604227: T cell receptor alpha chain V region [K10784]
* 103605353: T-cell receptor beta chain V region [K10785]
* 103599185: transforming growth factor beta-1 [K13375]
* 103599191: transforming growth factor beta-1 [K13375]
* TGFB2 (103604625): transforming growth factor beta-2 isoform X1 [K13376]
* TGFB3 (103585960): transforming growth factor beta-3 [K13377]
* HBA1 (103604806): hemoglobin subunit alpha [K13822]
* 103589359: hemoglobin subunit beta [K13823]
* 103592069: C-C motif chemokine 2 [K14624]
* 103592070: C-C motif chemokine 2 [K14624]
* THBS1 (103585203): thrombospondin-1 [K16857]
* 103603401: killer cell lectin-like receptor subfamily A [K23459]
